Organism: Serratia ficaria. Proteins placed by automatic annotation (unreviewed entries).

Member. Genes: mpaA (SAMEA4384070_02653, A0A240C2Y2)
  L-alanyl-gamma-D-glutamyl-meso-2,6-diaminopimelate + H2O = L-alanyl-D-glutamate + meso-2,6-diaminopimelate [RHEA:28398]

Pathway: peptidoglycan degradation (cell wall degradation) in Serratia ficaria.
